Steroid biosynthesis in Donacobius atricapilla

Class: Lipid metabolism. Proteins placed by automatic annotation (unreviewed entries).

Other members. Genes: Cyp17a1 (DONATR_R03116, A0A851J013)
